Porphyrin metabolism - Methanosarcina vacuolata
KEGG pathway mvc00860
Organism: Methanosarcina vacuolata (Prokaryotes > Archaea > Methanobacteriota > Methanosarcina)
The steps and any description are KEGG's general ones. This genome's genes are matched to them by orthology.
Class: Metabolism > Metabolism of cofactors and vitamins

Porphyrins are a group of chemical compounds with the backbone ring structure consisting of four linked pyrrole units. Metal complexes of porphyrins, as well as those of corrinoids with the one-carbon shorter ring structure, play important biological roles. They include iron-containing heme, magnesium-containing chlorophyll, nickel-containing coenzyme F430 and cobalt-containing cobamide (such as vitamin B12 coenzyme) as shown in this map.

Coenzyme F430 biosynthesis, sirohydrochlorin => coenzyme F430 (module M00836, complete in this genome):
(1) Sirohydrochlorin => Nickel-sirohydrochlorin. Sirohydrochlorin + Nickel(2+) <=> Nickel-sirohydrochlorin + 2 H+ (R11626, EC 4.99.1.11). Catalysed by sirohydrochlorin cobalto/nickelchelatase: MSVAZ_3049.
(2) Nickel-sirohydrochlorin => Nickel-sirohydrochlorin a,c-diamide. Nickel-sirohydrochlorin + 2 ATP + 2 L-Glutamine + 2 H2O <=> Nickel-sirohydrochlorin a,c-diamide + 2 ADP + 2 L-Glutamate + 2 Orthophosphate (R11627, EC 6.3.5.12). Catalysed by Ni-sirohydrochlorin a,c-diamide synthase: MSVAZ_3045.
(3) Nickel-sirohydrochlorin a,c-diamide => 15,17(3)-Seco-F430-17(3)-acid. ATP + Nickel-sirohydrochlorin a,c-diamide + 3 Reduced acceptor + H2O <=> ADP + Orthophosphate + 15,17(3)-Seco-F430-17(3)-acid + 3 Acceptor (R11628, EC 6.3.3.7). Catalysed by Ni-sirohydrochlorin a,c-diamide reductive cyclase subunit CfbC: MSVAZ_3046; Ni-sirohydrochlorin a,c-diamide reductive cyclase subunit CfbD: MSVAZ_3047.
(4) 15,17(3)-Seco-F430-17(3)-acid => Coenzyme F430. 15,17(3)-Seco-F430-17(3)-acid + ATP <=> Coenzyme F430 + ADP + Orthophosphate (R11629, EC 6.4.1.9). Catalysed by coenzyme F430 synthetase: MSVAZ_3048.

Heme biosynthesis, archaea, siroheme => heme (module M00847, complete in this genome):
(1) Siroheme => 12,18-Didecarboxysiroheme. Siroheme <=> 12,18-Didecarboxysiroheme + 2 CO2 (R12000, EC 4.1.1.111). Catalysed by siroheme decarboxylase: MSVAZ_0558, MSVAZ_0559.
(2) 12,18-Didecarboxysiroheme <=> Fe-coproporphyrin III (R12001). Catalysed by Fe-coproporphyrin III synthase: MSVAZ_2651.
(3) Fe-coproporphyrin III => Heme. Fe-coproporphyrin III + 2 S-Adenosyl-L-methionine <=> Heme + 2 CO2 + 2 5'-Deoxyadenosine + 2 L-Methionine (R12002, EC 1.3.98.6). Catalysed by AdoMet-dependent heme synthase: MSVAZ_0560.

Cobalamin biosynthesis, anaerobic, uroporphyrinogen III => sirohydrochlorin => cobyrinate a,c-diamide (module M00924, partly present):
(1) Uroporphyrinogen III => Precorrin 2. 2 S-Adenosyl-L-methionine + Uroporphyrinogen III <=> 2 S-Adenosyl-L-homocysteine + Precorrin 2 (R03194, EC 2.1.1.107). Catalysed by uroporphyrin-III C-methyltransferase: MSVAZ_2653.
(2) Precorrin 2 => Sirohydrochlorin. Precorrin 2 + NAD+ <=> Sirohydrochlorin + NADH + H+ (R03947, EC 1.3.1.76). Catalysed by precorrin-2 dehydrogenase: MSVAZ_0557.
(3) Sirohydrochlorin => Cobalt-sirohydrochlorin. Sirohydrochlorin + Cobalt ion <=> Cobalt-sirohydrochlorin + 2 H+ (R05807, EC 4.99.1.3). Catalysed by sirohydrochlorin cobalto/nickelchelatase: MSVAZ_3049.
(4) Cobalt-sirohydrochlorin => Cobalt-factor III. Cobalt-sirohydrochlorin + S-Adenosyl-L-methionine <=> Cobalt-factor III + S-Adenosyl-L-homocysteine (R05808, EC 2.1.1.151). Catalysed by precorrin-2/cobalt-factor-2 C20-methyltransferase: MSVAZ_3198.
(5) Cobalt-factor III => Cobalt-precorrin 4. S-Adenosyl-L-methionine + Cobalt-factor III + Reduced acceptor <=> S-Adenosyl-L-homocysteine + Cobalt-precorrin 4 + Acceptor (R11580, EC 2.1.1.272). Catalysed by precorrin-3B C17-methyltransferase / cobalt-factor III methyltransferase: MSVAZ_3202.
(6) Cobalt-precorrin 4 => Cobalt-precorrin 5A. Cobalt-precorrin 4 + S-Adenosyl-L-methionine <=> Cobalt-precorrin 5A + S-Adenosyl-L-homocysteine (R05810, EC 2.1.1.271). Catalysed by precorrin-4/cobalt-precorrin-4 C11-methyltransferase: MSVAZ_3199.
(7) Cobalt-precorrin 5A => Cobalt-precorrin 5B. Cobalt-precorrin 5A + H2O <=> Cobalt-precorrin 5B + Acetaldehyde (R07772, EC 3.7.1.12). Catalysed by cobalt-precorrin 5A hydrolase: MSVAZ_3200, MSVAZ_3201.
(8) Cobalt-precorrin 5B => Cobalt-precorrin 6. Cobalt-precorrin 5B + S-Adenosyl-L-methionine <=> Cobalt-precorrin 6 + S-Adenosyl-L-homocysteine (R07773, EC 2.1.1.195). Catalysed by cobalt-precorrin-5B (C1)-methyltransferase: MSVAZ_0472.
(9) Cobalt-precorrin 6 => Cobalt-dihydro-precorrin 6. Reaction R05812. No gene is listed for this step.
(10) Cobalt-dihydro-precorrin 6 => Cobalt-precorrin 7. Cobalt-dihydro-precorrin 6 + S-Adenosyl-L-methionine <=> Cobalt-precorrin 7 + S-Adenosyl-L-homocysteine + CO2 (R07774, EC 2.1.1.196). Catalysed by cobalt-precorrin-6B (C15)-methyltransferase: MSVAZ_3197.
(11) Cobalt-precorrin 7 => Cobalt-precorrin 8. Cobalt-precorrin 7 + S-Adenosyl-L-methionine <=> Cobalt-precorrin 8 + S-Adenosyl-L-homocysteine (R07775, EC 2.1.1.289). Catalysed by cobalt-precorrin-7 (C5)-methyltransferase: MSVAZ_0471.
(12) Cobalt-precorrin 8 <=> Cobyrinate (R05814, EC 5.4.99.60). Catalysed by precorrin-8X/cobalt-precorrin-8 methylmutase: MSVAZ_3203.
(13) Cobyrinate => Cob(II)yrinate a,c diamide. Cobyrinate + 2 L-Glutamine + 2 ATP + 2 H2O <=> Cob(II)yrinate a,c diamide + 2 L-Glutamate + 2 ADP + 2 Orthophosphate (R05815, EC 6.3.5.11). Catalysed by cobyrinic acid a,c-diamide synthase: MSVAZ_0091.

Siroheme biosynthesis, glutamyl-tRNA => siroheme (module M00846, partly present):
(1) L-Glutamyl-tRNA(Glu) => (S)-4-Amino-5-oxopentanoate. L-Glutamyl-tRNA(Glu) + NADPH + H+ <=> (S)-4-Amino-5-oxopentanoate + tRNA(Glu) + NADP+ (R04109, EC 1.2.1.70). Catalysed by glutamyl-tRNA reductase: MSVAZ_0556.
(2) (S)-4-Amino-5-oxopentanoate => 5-Aminolevulinate. 5-Aminolevulinate <=> (S)-4-Amino-5-oxopentanoate (R02272, EC 5.4.3.8). Catalysed by glutamate-1-semialdehyde 2,1-aminomutase: MSVAZ_0554.
(3) 5-Aminolevulinate => Porphobilinogen. 2 5-Aminolevulinate <=> Porphobilinogen + 2 H2O (R00036, EC 4.2.1.24). Catalysed by porphobilinogen synthase: MSVAZ_0555.
(4) Porphobilinogen => Hydroxymethylbilane. 4 Porphobilinogen + H2O <=> Hydroxymethylbilane + 4 Ammonia (R00084, EC 2.5.1.61). Catalysed by hydroxymethylbilane synthase: MSVAZ_0553.
(5) Hydroxymethylbilane => Uroporphyrinogen III. Hydroxymethylbilane <=> Uroporphyrinogen III + H2O (R03165, EC 4.2.1.75). Catalysed by uroporphyrinogen-III synthase: MSVAZ_2652.
(6) Uroporphyrinogen III => Precorrin 2. Reaction R03194 (MSVAZ_2653), as in step 1 of module M00924.
(7) Precorrin 2 => Sirohydrochlorin. Reaction R03947 (MSVAZ_0557), as in step 2 of module M00924.
(8) Sirohydrochlorin => Siroheme. Reaction R02864. No gene is listed for this step.

Cobalamin biosynthesis, aerobic, uroporphyrinogen III => precorrin 2 => cobyrinate a,c-diamide (module M00925, partly present):
(1) Uroporphyrinogen III => Precorrin 2. Reaction R03194 (MSVAZ_2653), as in step 1 of module M00924.
(2) Precorrin 2 => Precorrin 3A. S-Adenosyl-L-methionine + Precorrin 2 <=> S-Adenosyl-L-homocysteine + Precorrin 3A + H+ (R03948, EC 2.1.1.130). Catalysed by precorrin-2/cobalt-factor-2 C20-methyltransferase: MSVAZ_3198.
(3) Precorrin 3A => Precorrin 3B. Reaction R05217. No gene is listed for this step.
(4) Precorrin 3B => Precorrin 4. S-Adenosyl-L-methionine + Precorrin 3B <=> S-Adenosyl-L-homocysteine + Precorrin 4 (R05180, EC 2.1.1.131). Catalysed by precorrin-3B C17-methyltransferase / cobalt-factor III methyltransferase: MSVAZ_3202.
(5) Precorrin 4 => Precorrin 5. S-Adenosyl-L-methionine + Precorrin 4 <=> S-Adenosyl-L-homocysteine + Precorrin 5 (R05181, EC 2.1.1.133). Catalysed by precorrin-4/cobalt-precorrin-4 C11-methyltransferase: MSVAZ_3199.
(6) Precorrin 5 => Precorrin 6X. Reaction R05219. No gene is listed for this step.
(7) Precorrin 6X => Precorrin 6Y. Reaction R05150. No gene is listed for this step.
(8) Precorrin 6Y => Precorrin 8X. Reaction R05149. No gene is listed for this step.
(9) Precorrin 8X <=> Hydrogenobyrinate (R05177, EC 5.4.99.61). Catalysed by precorrin-8X/cobalt-precorrin-8 methylmutase: MSVAZ_3203.
(10) Hydrogenobyrinate => Hydrogenobyrinate a,c diamide. Hydrogenobyrinate + 2 L-Glutamine + 2 ATP + 2 H2O <=> Hydrogenobyrinate a,c diamide + 2 Orthophosphate + 2 L-Glutamate + 2 ADP (R05224, EC 6.3.5.9). Catalysed by cobyrinic acid a,c-diamide synthase: MSVAZ_0091.
(11) Hydrogenobyrinate a,c diamide => Cob(II)yrinate a,c diamide. Hydrogenobyrinate a,c diamide + Cobalt ion + ATP + H2O <=> Cob(II)yrinate a,c diamide + Orthophosphate + ADP + H+ (R05227, EC 6.6.1.2). Catalysed by cobaltochelatase CobN: MSVAZ_0458, MSVAZ_1234, MSVAZ_3091.

Cobalamin biosynthesis, cobyrinate a,c-diamide => cobalamin (module M00122, partly present):
(1) Cob(II)yrinate a,c diamide => Adenosyl cobyrinate a,c diamide. 2 ATP + 2 Cob(II)yrinate a,c diamide + [Reduced NADPH---hemoprotein reductase] <=> 2 Triphosphate + 2 Adenosyl cobyrinate a,c diamide + [Oxidized NADPH---hemoprotein reductase] (R12184, EC 2.5.1.17). Catalysed by cob(I)alamin adenosyltransferase: MSVAZ_0581.
(2) Adenosyl cobyrinate a,c diamide => Adenosyl cobyrinate hexaamide. Adenosyl cobyrinate a,c diamide + 4 L-Glutamine + 4 ATP + 4 H2O <=> Adenosyl cobyrinate hexaamide + 4 L-Glutamate + 4 Orthophosphate + 4 ADP (R05225, EC 6.3.5.10). Catalysed by adenosylcobyric acid synthase: MSVAZ_0976.
(3) Adenosyl cobyrinate hexaamide => Adenosyl cobinamide. ATP + Adenosyl cobyrinate hexaamide + (R)-1-Aminopropan-2-ol <=> ADP + Orthophosphate + Adenosyl cobinamide (R07302, EC 6.3.1.10). Catalysed by adenosylcobinamide-phosphate synthase: MSVAZ_1350.
(4) Adenosyl cobinamide => Adenosyl cobinamide phosphate. Reaction R05221 or R06558. No gene is listed for this step.
* Alternative to steps 3-4: Adenosyl cobyrinate hexaamide => Adenosyl cobinamide phosphate. Adenosyl cobyrinate hexaamide + D-1-Aminopropan-2-ol O-phosphate + ATP <=> Adenosyl cobinamide phosphate + ADP + Orthophosphate (R06529, EC 6.3.1.10). Catalysed by adenosylcobinamide-phosphate synthase: MSVAZ_1350.
(5) Adenosyl cobinamide phosphate => Adenosine-GDP-cobinamide. Adenosyl cobinamide phosphate + GTP <=> Adenosine-GDP-cobinamide + Diphosphate (R05222, EC 2.7.7.62). Catalysed by adenosylcobinamide-phosphate guanylyltransferase: MSVAZ_1347.
(6) New starting compound: Dimethylbenzimidazole => N1-(5-Phospho-alpha-D-ribosyl)-5,6-dimethylbenzimidazole. Reaction R04148. No gene is listed for this step.
(7) N1-(5-Phospho-alpha-D-ribosyl)-5,6-dimethylbenzimidazole => alpha-Ribazole. Reaction R04594. No gene is listed for this step.
(8) Adenosine-GDP-cobinamide + alpha-Ribazole => Cobamide coenzyme. Cobamide coenzyme + GMP <=> Adenosine-GDP-cobinamide + alpha-Ribazole (R05223, EC 2.7.8.26). Catalysed by adenosylcobinamide-GDP ribazoletransferase: MSVAZ_1348.

Further reactions:
* L-Glutamate => L-Glutamyl-tRNA(Glu). tRNA(Glu) + L-Glutamate + ATP <=> L-Glutamyl-tRNA(Glu) + Diphosphate + AMP (R05578, EC 6.1.1.17). Catalysed by glutamyl-tRNA synthetase: MSVAZ_0548.
* Cob(I)yrinate a,c diamide => Adenosyl cobyrinate a,c diamide. Cob(I)yrinate a,c diamide + ATP <=> Adenosyl cobyrinate a,c diamide + Triphosphate (R05220, EC 2.5.1.17). Catalysed by cob(I)alamin adenosyltransferase: MSVAZ_0581.
* Protoporphyrin => Magnesium protoporphyrin. ATP + Protoporphyrin + Magnesium cation + H2O <=> ADP + Orthophosphate + Magnesium protoporphyrin + 2 H+ (R03877, EC 6.6.1.1). Catalysed by magnesium chelatase subunit D: MSVAZ_0463.
* Fe2+ => Fe3+. Oxygen + 4 Fe2+ + 4 H+ <=> 4 Fe3+ + 2 H2O (R00078, EC 1.16.3.1). Catalysed by bacterioferritin: MSVAZ_0071.
* Adenosyl cobinamide => Adenosyl cobyrinate hexaamide. Adenosyl cobyrinate hexaamide + (R)-1-Aminopropan-2-ol <=> Adenosyl cobinamide + H2O (R05226, EC 3.5.1.90). Catalysed by adenosylcobinamide hydrolase: MSVAZ_1368.
* Cob(I)alamin => Cobamide coenzyme. ATP + Cob(I)alamin <=> Triphosphate + Cobamide coenzyme (R01492, EC 2.5.1.17). Catalysed by cob(I)alamin adenosyltransferase: MSVAZ_0581.
* L-Threonine O-3-phosphate => D-1-Aminopropan-2-ol O-phosphate. L-Threonine O-3-phosphate <=> D-1-Aminopropan-2-ol O-phosphate + CO2 (R06530, EC 4.1.1.81). Catalysed by threonine-phosphate decarboxylase: MSVAZ_1351.
* Cobinamide => Adenosyl cobinamide. ATP + Cobinamide <=> Triphosphate + Adenosyl cobinamide (R07268, EC 2.5.1.17). Catalysed by cob(I)alamin adenosyltransferase: MSVAZ_0581.

Compounds on the reference map, across all species:
L-Glutamate; Heme; Glycine; L-Threonine; Cobamide coenzyme; 5-Aminolevulinate; Bilirubin; Biliverdin; Cytochrome c; Cob(II)alamin; Siroheme; Cob(I)alamin; Porphobilinogen; Aquacob(III)alamin; Hydroxymethylbilane; Uroporphyrinogen III; Protoporphyrinogen IX; Hemoglobin; Chlorophyllide; Protoporphyrin; Precorrin 2; Uroporphyrin III; 4,5-Dioxopentanoate; Cyanocobalamin; Protochlorophyllide; L-Glutamyl-tRNA(Glu); Transferrin[Fe(II)]2; Dimethylbenzimidazole; Transferrin[Fe(III)]2; (R)-1-Aminopropan-2-ol; Coproporphyrinogen III; Aminoimidazole ribotide; Magnesium protoporphyrin; (S)-4-Amino-5-oxopentanoate; D-1-Aminopropan-2-ol O-phosphate; Magnesium protoporphyrin monomethyl ester; N1-(5-Phospho-alpha-D-ribosyl)-5,6-dimethylbenzimidazole; Chlorophyll a; Chlorophyll b; Uroporphyrinogen I; Uroporphyrin I; Coproporphyrinogen I; Coproporphyrin I; Coproporphyrin III; Precorrin 3A; Cobyrinate; Cobinamide; alpha-Ribazole; Coenzyme F430; Sirohydrochlorin; Apoferritin; Apotransferrin; Oxyhemoglobin; Myoglobin; Cytochrome a; Catalase; Peroxidase; (3Z)-Phycocyanobilin; Bilirubin beta-diglucuronide; L-Urobilinogen; I-Urobilinogen; D-Urobilinogen; L-Urobilin; Urobilin; D-Urobilin; Pheophytin a; Bacteriopheophytin; (3Z)-Phycoerythrobilin; (3Z)-Phytochromobilin; Precorrin 6Y; Precorrin 6X; Hydrogenobyrinate; Precorrin 3B; Precorrin 4; Precorrin 8X; Precorrin 5; Hydrogenobyrinate a,c diamide; Cob(II)yrinate a,c diamide; Cob(I)yrinate a,c diamide; Adenosyl cobyrinate a,c diamide; Adenosyl cobyrinate hexaamide; Adenosyl cobinamide; Adenosyl cobinamide phosphate; Adenosine-GDP-cobinamide; Bacteriochlorophyll a; Bacteriochlorophyll b; Cobalt-sirohydrochlorin; Cobalt-precorrin 4; Cobalt-precorrin 6; Cobalt-dihydro-precorrin 6; Cobalt-precorrin 8; 15,16-Dihydrobiliverdin; 13(1)-Hydroxy-magnesium-protoporphyrin IX 13-monomethyl ester; 13(1)-Oxo-magnesium-protoporphyrin IX 13-monomethyl ester; Divinylprotochlorophyllide; Divinyl chlorophyllide a; Divinylchlorophyll a; Zn-Bacteriochlorophyll a; L-Threonine O-3-phosphate; Fe2+; Fe3+; Heme A; Heme O; Cobalt-precorrin 5A; Cobalt-precorrin 5B; Cobalt-precorrin 7; 7(1)-Hydroxychlorophyllide a; Chlorophyllide b; Cobalt-factor III; Pheophorbide a; Red chlorophyll catabolite; Pyropheophorbide a; Primary fluorescent chlorophyll catabolite; 7(1)-Hydroxychlorophyll a; 3-Vinylbacteriochlorophyllide a; 3-Hydroxyethylbacteriochlorophyllide a; 3-Hydroxyethylchlorophyllide a; Bacteriochlorophyllide a; Bacteriochlorophyllide b; 8-Ethyl-12-methyl-3-vinylbacteriochlorophyllide d; Bacteriochlorophyllide d; Bacteriochlorophyllide c; Bacteriochlorophyll d; Bacteriochlorophyll c; Ferritin; 5-Oxo-delta-bilirubin; Geranylgeranyl bacteriochlorophyllide a; Fe-coproporphyrin III; 8,12-Diethyl-3-vinylbacteriochlorophyllide d; 12-Ethyl-8-propyl-3-vinylbacteriochlorophyllide d; 12-Ethyl-8-isobutyl-3-vinylbacteriochlorophyllide d; 8-Ethyl-12-methylbacteriochlorophyllide d; 8,12-Diethylbacteriochlorophyllide d; 12-Ethyl-8-propylbacteriochlorophyllide d; 12-Ethyl-8-isobutylbacteriochlorophyllide d; Geranylgeranyl bacteriochlorophyllide b; Nickel-sirohydrochlorin; Nickel-sirohydrochlorin a,c-diamide; 15,17(3)-Seco-F430-17(3)-acid; Bacteriochlorophyllide e; Biliverdin-IX-delta; Biliverdin-IX-beta; 5-Hydroxybenzimidazole; 12,18-Didecarboxysiroheme; Dihydro-heme d1; Heme d1; 5-Methoxybenzimidazole; 5-Methoxy-6-methylbenzimidazole

Modules complete in this genome:
* Heme biosynthesis, archaea, siroheme => heme (M00847)
* Coenzyme F430 biosynthesis, sirohydrochlorin => coenzyme F430 (M00836)

Related pathways:
* Purine metabolism; Alanine, aspartate and glutamate metabolism; Glycine, serine and threonine metabolism; Riboflavin metabolism
